EMBL GEMs Paenibacillus fonticola DSM 21315: Lipids
Organism: Paenibacillus fonticola DSM 21315
7 reactions and 6 genes.
The model file names no subsystems; reactions are grouped by the subsystem or pathway that their identifiers have in BiGG, VMH, KEGG or MetaCyc, so a group may be only a fragment of its pathway.

- Acetyl-CoA + Decanoyl CoA <-> 3-Oxododecanoyl-CoA + Coenzyme A in the cytosol. Acetyl CoA C acyltransferase  decanoyl CoA (EC 2.3.1.16), encoded by WP_019637952.1.
- Acetyl-CoA + Dodecanoyl CoA n C120CoA <-> 3-Oxotetradecanoyl-CoA + Coenzyme A in the cytosol. Acetyl CoA C acyltransferase  dodecanoyl CoA, encoded by WP_019637952.1.
- O2 + 2 2-Methylbutanoyl-CoA -> 2 H2O + 2 Trans-2-Methylbut-2-enoyl-CoA in the cytosol. Acyl CoA dehydrogenase  2 methylbutnoyl CoA (EC 1.3.99.2), encoded by WP_019637739.1 or WP_019637951.1.
- Nicotinamide adenine dinucleotide + Decanoyl CoA <-> Trans-Dec-2-enoyl-CoA + H+ + Nicotinamide adenine dinucleotide - reduced in the cytosol. Acyl CoA dehydrogenase  decanoyl CoA (EC 1.1.1, 1.3.99.3), no gene assigned.
- Nicotinamide adenine dinucleotide + Dodecanoyl CoA n C120CoA <-> H+ + Nicotinamide adenine dinucleotide - reduced + Trans Dodec 2 enoyl CoA in the cytosol. Acyl CoA dehydrogenase  dodecanoyl CoA, no gene assigned.
- Nicotinamide adenine dinucleotide + 3-Hydroxy-2-methylpropanoate -> H+ + Nicotinamide adenine dinucleotide - reduced + S Methylmalonate semialdehyde in the cytosol. 3 hydroxyacyl CoA dehydrogenase, encoded by WP_019637953.1.
- Acetyl-CoA + 17 H+ + 6 Malonyl-CoA + 12 Nicotinamide adenine dinucleotide phosphate - reduced -> 6 CO2 + 7 Coenzyme A + 5 H2O + 12 Nicotinamide adenine dinucleotide phosphate + Tetradecanoate (n-C14:0) in the cytosol. B-ketoacyl synthetase (n-C14:0) (EC 2.3.1.41), encoded by WP_019638122.1 and WP_019638126.1.